# Alanine, aspartate and glutamate metabolism - Desulfococcus multivorans
KEGG pathway dml00250
Organism: Desulfococcus multivorans (Prokaryotes > Bacteria > Thermodesulfobacteriota > Desulfococcus)
Projected from a reference pathway through KEGG orthologs, so not all of it need apply to this organism.
Class: Metabolism > Amino acid metabolism

GABA (gamma-Aminobutyrate) shunt (module M00027, partly present):
Step 1: L-Glutamate => 4-Aminobutanoate. L-Glutamate <=> 4-Aminobutanoate + CO2 (R00261, EC 4.1.1.15). Catalysed by glutamate decarboxylase: Dmul_12430.
Step 2: 4-Aminobutanoate <=> Succinate semialdehyde. Reaction R01648 or R10178. No gene is listed for this step.
Step 3: Succinate semialdehyde => Succinate. Succinate semialdehyde + NAD+ + H2O <=> Succinate + NADH + H+ (R00713, EC 1.2.1.16). Catalysed by succinate-semialdehyde dehydrogenase / glutarate-semialdehyde dehydrogenase: gabD (Dmul_02660). Alternatively: Succinate semialdehyde + NADP+ + H2O <=> Succinate + NADPH + H+ (R00714, EC 1.2.1.16, 1.2.1.79). Catalysed by succinate-semialdehyde dehydrogenase / glutarate-semialdehyde dehydrogenase: gabD.

Further reactions:
L-Glutamate <=> Ammonia + 2-Oxoglutarate. L-Glutamate + NAD+ + H2O <=> 2-Oxoglutarate + Ammonia + NADH + H+ (R00243, EC 1.4.1.2). Catalysed by glutamate dehydrogenase: gdhA1 (Dmul_07240).
L-Glutamate <=> Ammonia + 2-Oxoglutarate. L-Glutamate + NADP+ + H2O <=> 2-Oxoglutarate + Ammonia + NADPH + H+ (R00248, EC 1.4.1.13, 1.4.1.4). Catalysed by glutamate dehydrogenase (NADP+): gdhA2 (Dmul_20360); glutamate synthase (NADPH) large chain: Dmul_35240, Dmul_27380; glutamate synthase (NADPH) small chain: nfnB (Dmul_06280).
L-Glutamine + 2-Oxoglutarate => L-Glutamate. 2 L-Glutamate + NADP+ <=> L-Glutamine + 2-Oxoglutarate + NADPH + H+ (R00114, EC 1.4.1.13). Catalysed by glutamate synthase (NADPH) large chain: Dmul_35240, Dmul_27380; glutamate synthase (NADPH) small chain: nfnB.
L-Glutamate => L-Glutamine. ATP + L-Glutamate + Ammonia <=> ADP + Orthophosphate + L-Glutamine (R00253, EC 6.3.1.2). Catalysed by glutamine synthetase: glnA (Dmul_38210).
L-Glutamine => Ammonia + L-Glutamate. L-Glutamine + H2O <=> L-Glutamate + Ammonia (R00256, EC 3.5.1.2, 6.3.5.5). Catalysed by carbamoyl-phosphate synthase large subunit: carB (Dmul_15210), carB (Dmul_05580); carbamoyl-phosphate synthase small subunit: carA (Dmul_05560); phosphoribosylformylglycinamidine synthase subunit PurQ / glutaminase: purQ (Dmul_12680).
L-Glutamine => Carbamoyl phosphate. 2 ATP + L-Glutamine + HCO3- + H2O <=> 2 ADP + Orthophosphate + L-Glutamate + Carbamoyl phosphate (R00575, EC 6.3.5.5). Catalysed by carbamoyl-phosphate synthase large subunit: carB; carbamoyl-phosphate synthase small subunit: carA.
L-Glutamine => D-Glucosamine 6-phosphate. L-Glutamine + D-Fructose 6-phosphate <=> L-Glutamate + D-Glucosamine 6-phosphate (R00768, EC 2.6.1.16). Catalysed by glutamine---fructose-6-phosphate transaminase (isomerizing): glmS (Dmul_14480).
L-Glutamine => 5-Phosphoribosylamine. 5-Phosphoribosylamine + Diphosphate + L-Glutamate <=> L-Glutamine + 5-Phospho-alpha-D-ribose 1-diphosphate + H2O (R01072, EC 2.4.2.14). Catalysed by amidophosphoribosyltransferase: purF (Dmul_15200), purF (Dmul_05590), vrlG (Dmul_06420).
(S)-1-Pyrroline-5-carboxylate <=> L-Glutamate. (S)-1-Pyrroline-5-carboxylate + NAD+ + 2 H2O <=> L-Glutamate + NADH + H+ (R00707, EC 1.2.1.88). Catalysed by 1-pyrroline-5-carboxylate dehydrogenase: rocA1 (Dmul_15060); RHH-type transcriptional regulator, proline utilization regulon repressor / proline dehydrogenase / delta 1-pyrroline-5-carboxylate dehydrogenase: rocA2 (Dmul_17070).
(S)-1-Pyrroline-5-carboxylate <=> L-Glutamate. (S)-1-Pyrroline-5-carboxylate + NADP+ + 2 H2O <=> L-Glutamate + NADPH + H+ (R00708, EC 1.2.1.88). Catalysed by 1-pyrroline-5-carboxylate dehydrogenase: rocA1; RHH-type transcriptional regulator, proline utilization regulon repressor / proline dehydrogenase / delta 1-pyrroline-5-carboxylate dehydrogenase: rocA2.
Pyruvate => L-Alanine. L-Alanine + NAD+ + H2O <=> Pyruvate + Ammonia + NADH + H+ (R00396, EC 1.4.1.1). Catalysed by alanine dehydrogenase: ald (Dmul_08340).
L-Aspartate <=> Oxaloacetate. L-Aspartate + 2-Oxoglutarate <=> Oxaloacetate + L-Glutamate (R00355, EC 2.6.1.1). Catalysed by aspartate aminotransferase: aspC1 (Dmul_19830); aspartate aminotransferase: aspC2 (Dmul_34880).
L-Aspartate => Oxaloacetate. L-Aspartate + H2O + Oxygen <=> Oxaloacetate + Ammonia + Hydrogen peroxide (R00357, EC 1.4.3.16). Catalysed by L-aspartate oxidase: nadB (Dmul_00820).
L-Asparagine => L-Aspartate. L-Asparagine + H2O <=> L-Aspartate + Ammonia (R00485, EC 3.5.1.1). Catalysed by L-asparaginase: asnB (Dmul_28960).
L-Aspartate <=> L-Asparagine. ATP + L-Aspartate + L-Glutamine + H2O <=> AMP + Diphosphate + L-Asparagine + L-Glutamate (R00578, EC 6.3.5.4). Catalysed by asparagine synthase (glutamine-hydrolysing): asnB (Dmul_14780).
L-Aspartate => N6-(1,2-Dicarboxyethyl)-AMP. GTP + IMP + L-Aspartate <=> GDP + Orthophosphate + N6-(1,2-Dicarboxyethyl)-AMP (R01135, EC 6.3.4.4). Catalysed by adenylosuccinate synthase: purA (Dmul_22470).
N6-(1,2-Dicarboxyethyl)-AMP => Fumarate. N6-(1,2-Dicarboxyethyl)-AMP <=> Fumarate + AMP (R01083, EC 4.3.2.2). Catalysed by adenylosuccinate lyase: purB (Dmul_20320).
L-Aspartate => N-Carbamoyl-L-aspartate. Carbamoyl phosphate + L-Aspartate <=> Orthophosphate + N-Carbamoyl-L-aspartate (R01397, EC 2.1.3.2). Catalysed by aspartate carbamoyltransferase catalytic subunit: pyrB (Dmul_35090).
L-Aspartate => N-(L-Arginino)succinate. ATP + L-Citrulline + L-Aspartate <=> AMP + Diphosphate + N-(L-Arginino)succinate (R01954, EC 6.3.4.5). Catalysed by argininosuccinate synthase: argG (Dmul_23170).
N-(L-Arginino)succinate => Fumarate. N-(L-Arginino)succinate <=> Fumarate + L-Arginine (R01086, EC 4.3.2.1). Catalysed by argininosuccinate lyase: argH (Dmul_23160).
